Organism: Eucalyptus grandis
Source: MapMan bin assignment (PLAZA 5.0)

Genes assigned to this bin (8):
- LOC104447180 (UDP-glycosyltransferase 13)
- LOC104447177 (UDP-glycosyltransferase 13)
- LOC104423661 (UDP-glycosyltransferase 13)
- LOC104447181 (UDP-glycosyltransferase 13)
- LOC104445237 (UDP-glycosyltransferase 13)
- LOC104442902 (UDP-glycosyltransferase 13)
- LOC104447179 (UDP-glycosyltransferase 13)
- LOC104445238 (UDP-glycosyltransferase 13)

MapMan bin: Protein modification > glycosylation > C-linked glycosylation > C-glucosyltransferase (CGT)
Identifier: 18.1.3.1
Parent bin: Protein modification > glycosylation > C-linked glycosylation
